Organism: Lysinibacillus odysseyi 34hs-1 = NBRC 100172. Proteins placed by automatic annotation (unreviewed entries).

Other members. Genes: CD32_17805 (A0A0A3ID89), CD32_07660 (A0A0A3ILS5), CD32_03985 (A0A0A3IR40)

Pathway: butanoate metabolism (lipid metabolism) in Lysinibacillus odysseyi 34hs-1 = NBRC 100172.
